Drug metabolism - cytochrome P450 - Tauraco erythrolophus (red-crested turaco)
KEGG pathway teo00982
Organism: Tauraco erythrolophus (red-crested turaco) (Eukaryotes > Animals > Birds > other Neoaves)
Derived from the reference map by orthology, which does not show that the pathway is active here.
Class: Metabolism > Xenobiotics biodegradation and metabolism

Reactions:
  Morphine (BAN) => Morphine-3-glucuronide. Morphine + UDP-glucuronate <=> Morphine-3-glucuronide + UDP (R08262, EC 2.4.1.17). Catalysed by glucuronosyltransferase: 104371611, 104375652, 104376654, 104371619, 104371595.
  Morphine (BAN) => Morphine-6-glucuronide. Morphine + UDP-glucuronate <=> Morphine-6-glucuronide + UDP (R08263, EC 2.4.1.17). Catalysed by glucuronosyltransferase: 104371611, 104375652, 104376654, 104371619, 104371595.
  Codeine (USP) => Codeine-6-glucuronide. UDP-glucuronate + Codeine <=> UDP + Codeine-6-glucuronide (R08261, EC 2.4.1.17). Catalysed by glucuronosyltransferase: 104371611, 104375652, 104376654, 104371619, 104371595.
  Tamoxifen (INN) => Tamoxifen N-oxide. Tamoxifen + Oxygen + NADPH + H+ <=> Tamoxifen N-oxide + NADP+ + H2O (R08266, EC 1.14.13.8). Catalysed by dimethylaniline monooxygenase (N-oxide forming) / hypotaurine monooxygenase: 104382834, 104382836, 104372798, FMO1 (104372799).
  Aldophosphamide => 4-Glutathionyl cyclophosphamide. Aldophosphamide + Glutathione <=> 4-Glutathionyl cyclophosphamide + H2O (R08280, EC 2.5.1.18). Catalysed by glutathione S-transferase: MGST3 (104375267), MGST2 (104375888), 104376898, 104370597, GSTT4 (104370721), MGST1 (104370512), 104384634, 104384635; prostaglandin-H2 D-isomerase / glutathione transferase: HPGDS (104374123); glutathione S-transferase kappa 1: GSTK1 (104380641).
  Aldophosphamide => Alcophosphamide. Aldophosphamide + NADH + H+ <=> Alcophosphamide + NAD+ (R08281, EC 1.1.1.1). Catalysed by S-(hydroxymethyl)glutathione dehydrogenase / alcohol dehydrogenase: ADH5 (104382488); alcohol dehydrogenase 1/7: 104370753, 104378560, 104383910.
  Aldophosphamide => Carboxyphosphamide. Aldophosphamide + NAD+ + H2O <=> Carboxyphosphamide + NADH + H+ (R08282, EC 1.2.1.5). Catalysed by aldehyde dehydrogenase (NAD(P)+): 104382267, 104382268.
  Aldophosphamide => Carboxyphosphamide. Aldophosphamide + NADP+ + H2O <=> Carboxyphosphamide + NADPH + H+ (R08283, EC 1.2.1.5). Catalysed by aldehyde dehydrogenase (NAD(P)+): 104382267, 104382268.
  2-Phenyl-1,3-propanediol monocarbamate => 3-Carbamoyl-2-phenylpropionaldehyde. 2-Phenyl-1,3-propanediol monocarbamate + NAD+ <=> 3-Carbamoyl-2-phenylpropionaldehyde + NADH + H+ (R08306, EC 1.1.1.1). Catalysed by S-(hydroxymethyl)glutathione dehydrogenase / alcohol dehydrogenase: ADH5; alcohol dehydrogenase 1/7: 104370753, 104378560, 104383910.
  3-Carbamoyl-2-phenylpropionaldehyde => 3-Carbamoyl-2-phenylpropionic acid. 3-Carbamoyl-2-phenylpropionaldehyde + NAD+ + H2O <=> 3-Carbamoyl-2-phenylpropionic acid + NADH + H+ (R08307, EC 1.2.1.5). Catalysed by aldehyde dehydrogenase (NAD(P)+): 104382267, 104382268.
  4-Hydroxy-5-phenyltetrahydro-1,3-oxazin-2-one => 5-Phenyl-1,3-oxazinane-2,4-dione. 4-Hydroxy-5-phenyltetrahydro-1,3-oxazin-2-one + NAD+ <=> 5-Phenyl-1,3-oxazinane-2,4-dione + NADH + H+ (R08310, EC 1.1.1.1). Catalysed by S-(hydroxymethyl)glutathione dehydrogenase / alcohol dehydrogenase: ADH5; alcohol dehydrogenase 1/7: 104370753, 104378560, 104383910.
  Didemethylcitalopram => Citalopram aldehyde. Didemethylcitalopram + H2O + Oxygen <=> Citalopram aldehyde + Ammonia + Hydrogen peroxide (R08348, EC 1.4.3.4). Catalysed by monoamine oxidase: 104382191, 104382192.
  Citalopram aldehyde => Citalopram propionic acid. Citalopram aldehyde + H2O + Oxygen <=> Citalopram propionic acid + Hydrogen peroxide (R08349, EC 1.2.3.1). Catalysed by aldehyde oxidase: AOX1 (104376000).
  Demethylcitalopram => Citalopram aldehyde. Demethylcitalopram + Oxygen + H2O <=> Citalopram aldehyde + Methylamine + Hydrogen peroxide (R08347, EC 1.4.3.4). Catalysed by monoamine oxidase: 104382191, 104382192.
  Citalopram (USP/INN) => Citalopram aldehyde. Citalopram + Oxygen + H2O <=> Citalopram aldehyde + Dimethylamine + Hydrogen peroxide (R08346, EC 1.4.3.4). Catalysed by monoamine oxidase: 104382191, 104382192.

Compounds on the reference map, across all species:
Acrolein; Morphine; Hydroxytamoxifen; Codeine; Chloroacetaldehyde; Carbamazepine; Ifosfamide; Lidocaine; Tamoxifen; Methadone; Valproic acid; Oxcarbazepine; 10-Hydroxycarbazepine; Dihydroxycarbazepine; Carbamazepine-10,11-epoxide; Felbamate; Citalopram; 4-Hydroxycyclophosphamide; 4-Ketocyclophosphamide; Aldophosphamide; Carboxyphosphamide; Phosphoramide mustard; Cyclophosphamide; Levomethadyl acetate; 2,6-Dimethylaniline; 4-Glutathionyl cyclophosphamide; Normorphine; alpha-Hydroxytamoxifen; Tamoxifen N-oxide; N-Desmethyltamoxifen; Endoxifen; N,N-Didesmethyltamoxifen; alpha-Hydroxy-N-desmethyltamoxifen; Dechloroethylcyclophosphamide; Alcophosphamide; Nornitrogen mustard; 4-Hydroxyifosfamide; 4-Ketoifosfamide; 2-Dechloroethylifosfamide; Aldoifosfamide; Carboxyifosfamide; Alcoifosfamide; Isophosphoramide mustard; 3-Hydroxylidocaine; Monoethylglycinexylidide; Glycinexylidide; 4-Hydroxy-2,6-dimethylaniline; 2-Amino-3-methylbenzoate; 3-Hydroxymonoethylglycinexylidide; Norcodeine; Codeine-6-glucuronide; Morphine-6-glucuronide; 2-Hydroxyfelbamate; p-Hydroxyfelbamate; 2-Phenyl-1,3-propanediol monocarbamate; 3-Carbamoyl-2-phenylpropionaldehyde; 3-Carbamoyl-2-phenylpropionic acid; Atropaldehyde; 4-Hydroxy-5-phenyltetrahydro-1,3-oxazin-2-one; 5-Phenyl-1,3-oxazinane-2,4-dione; 2-Hydroxycarbamazepine; 3-Hydroxycarbamazepine; 2,3-Dihydroxycarbamazepine; 2-Hydroxyiminostilbene; 2H-Dibenz[b,f]azepin-2-one; Carbamazepine-o-quinone; Citalopram N-oxide; Demethylcitalopram; Didemethylcitalopram; Citalopram propionic acid; Citalopram aldehyde; Morphine-3-glucuronide; 2-n-Propyl-4-pentenoic acid; 4-Hydroxyvalproic acid; 5-Hydroxyvalproic acid; 3-Hydroxyvalproic acid; 3-Oxovalproic acid; 2-n-Propyl-2-pentenoic acid; 2-n-Propyl-3-pentenoic acid; 2-n-Propyl-4-oxopentanoic acid; 2-Propyl-2,4-pentadienoic acid; 2-Propylsuccinic acid; 2-Propylglutaric acid; 2-Ethylidene-1,5-dimethyl-3,3-diphenylpyrrolidine; 2-Ethyl-5-methyl-3,3-diphenyl-1-pyrroline; L-alpha-Acetyl-N-normethadol; L-alpha-Acetyl-N,N-dinormethadol
